Organism: Citrus clementina
Source: MapMan bin assignment (PLAZA 5.0)

Nitrogen assimilation (37):
- Ciclev10017790m.g
- Ciclev10027106m.g
- Ciclev10027209m.g
- Ciclev10027212m.g
- Ciclev10033654m.g
- LOC18032011 (ferredoxin-dependent glutamate synthase, chloroplastic)
- LOC18032221 (glutamine synthetase leaf isozyme, chloroplastic)
- LOC18033606 (high affinity nitrate transporter 2.6)
- LOC18033849 (ferredoxin--nitrite reductase, chloroplastic)
- LOC18033909 (precursor of CEP9)
- LOC18034003 (high affinity nitrate transporter 2.4)
- LOC18035397 (high affinity nitrate transporter 2.4)
- LOC18036351 (NADP-specific glutamate dehydrogenase)
- LOC18039096 (high affinity nitrate transporter 2.4)
- LOC18039123 (aspartate aminotransferase, mitochondrial)
- LOC18039975 (glutamine synthetase nodule isozyme)
- LOC18041814 (nitrate reductase [NAD(P)H])
- LOC18042392 (precursor of CEP9)
- LOC18044424 (glutamine synthetase nodule isozyme)
- LOC18044568 (transcription factor HHO3)
- LOC18044853 (high affinity nitrate transporter 2.5)
- LOC18045615 (glutamate dehydrogenase 2)
- LOC18047427 (protein NRT1/ PTR FAMILY 6.3)
- LOC18047473 (protein NLP7)
- LOC18048597 (calcium-dependent protein kinase 10)
- LOC18048881 (nitrate regulatory gene2 protein)
- LOC18049159 (receptor protein-tyrosine kinase CEPR2)
- LOC18049287 (receptor protein-tyrosine kinase CEPR1)
- LOC18049660 (glutamate dehydrogenase 1)
- LOC18050169 (monothiol glutaredoxin-S9)
- LOC18050304 (glutamate dehydrogenase 2)
- LOC18050888 (high affinity nitrate transporter 2.7)
- LOC18051556 (aspartate aminotransferase, mitochondrial)
- LOC18053803 (aspartate aminotransferase, chloroplastic)
- LOC18054901 (aspartate aminotransferase, cytoplasmic)
- LOC18054902 (aspartate aminotransferase, cytoplasmic)
- LOC18055958 (aspartate aminotransferase, cytoplasmic)

Sulfur assimilation (9):
LOC18032402, LOC18052328, LOC18042430, LOC18032697, LOC18049663, LOC18054599, LOC18035780, LOC18052608, LOC18050759

Phosphorus assimilation (29):
LOC18037818, LOC18044604, LOC18039010, LOC18045581, LOC18043241, LOC18038792, LOC18039009, LOC18044606, LOC18053527, LOC18054677, LOC18048846, LOC18049130, LOC18048032, LOC18033159, LOC18032439, LOC18044872, LOC18054517, LOC18033108, Ciclev10013830m.g, LOC18048033, LOC18032760, LOC18038645, LOC18034314, LOC18046780, LOC18042637,
LOC18033520, LOC18038791, LOC18047815, LOC18035075

Metal homeostasis (71):
LOC18054134, LOC18052896, LOC18034741, Ciclev10027063m.g, LOC18051456, LOC18051174, LOC18033091, LOC18032345, LOC18047319, LOC18046464, LOC18034698, LOC18054137, LOC18041709, LOC18034286, LOC18048120, LOC18044751, LOC18031985, LOC18040650, Ciclev10029948m.g, LOC18044420, LOC18044929, LOC18037615, LOC18031637, Ciclev10029806m.g, LOC18044252,
LOC18055347, LOC18031639, Ciclev10033440m.g, LOC18041553, LOC18051599, LOC18046129, LOC18054136, LOC18037691, LOC18038379, LOC18033887, LOC18035498, LOC18034333, LOC18052961, LOC18039557, LOC18033861, LOC18051457, LOC18035425, LOC18038690, LOC18032387, LOC18033790, LOC18051175, LOC18055453, LOC18031252, LOC18042012, LOC18044419,
LOC18034048, LOC18040575, LOC18054139, LOC18034534, LOC18046904, LOC18053110, LOC18034582, LOC18051770, LOC18045919, LOC18034799, Ciclev10003961m.g, LOC18048899, LOC18046091, LOC18049796, LOC18042029, LOC18054594, LOC18033286, LOC18033443, LOC18052897, LOC18050818, LOC18051123

MapMan bin: Nutrient uptake
Identifier: 25
Child terms with annotated genes: Nutrient uptake > nitrogen assimilation (37); Nutrient uptake > sulfur assimilation (9); Nutrient uptake > phosphorus assimilation (29); Nutrient uptake > metal homeostasis (71)
